RNA biosynthesis > RNA polymerase II-dependent transcription > transcription initiation > TFIIh basal transcription factor complex > core module
Ananas comosus, MapMan bin assignment (PLAZA 5.0)

Identifier: 15.3.3.5.1
Parent bin: RNA biosynthesis > RNA polymerase II-dependent transcription > transcription initiation > TFIIh basal transcription factor complex
Child terms with annotated genes: RNA biosynthesis > RNA polymerase II-dependent transcription > transcription initiation > TFIIh basal transcription factor complex > core module > component SSL1 (1); RNA biosynthesis > RNA polymerase II-dependent transcription > transcription initiation > TFIIh basal transcription factor complex > core module > component TFB1 (1); RNA biosynthesis > RNA polymerase II-dependent transcription > transcription initiation > TFIIh basal transcription factor complex > core module > component TFB2 (1); RNA biosynthesis > RNA polymerase II-dependent transcription > transcription initiation > TFIIh basal transcription factor complex > core module > component TFB4 (1); RNA biosynthesis > RNA polymerase II-dependent transcription > transcription initiation > TFIIh basal transcription factor complex > core module > component TFB5 (1)

RNA biosynthesis > RNA polymerase II-dependent transcription > transcription initiation > TFIIh basal transcription factor complex > core module > component SSL1 (1):
- LOC109718971 (general transcription factor IIH subunit 2)

RNA biosynthesis > RNA polymerase II-dependent transcription > transcription initiation > TFIIh basal transcription factor complex > core module > component TFB1 (1):
- Aco006519

RNA biosynthesis > RNA polymerase II-dependent transcription > transcription initiation > TFIIh basal transcription factor complex > core module > component TFB2 (1):
LOC109727538

RNA biosynthesis > RNA polymerase II-dependent transcription > transcription initiation > TFIIh basal transcription factor complex > core module > component TFB4 (1):
Aco008505

RNA biosynthesis > RNA polymerase II-dependent transcription > transcription initiation > TFIIh basal transcription factor complex > core module > component TFB5 (1):
Aco027486
